Organism: Jimgerdemannia flammicorona. Proteins placed by automatic annotation (unreviewed entries).

Sub-pathway: L-glutamate from L-proline
Step 2 of 2: L-glutamate gamma-semialdehyde dehydrogenase (EC 1.2.1.88). Genes: BC936DRAFT_141168 (A0A433A2R6)
  L-glutamate 5-semialdehyde + NAD(+) + H2O = L-glutamate + NADH + 2 H(+) [RHEA:30235]

Pathway: L-proline degradation into L-glutamate (amino-acid degradation) in Jimgerdemannia flammicorona.
